Valine, leucine and isoleucine degradation in Nocardiopsis dassonvillei subsp dassonvillei DSM 43111
Subsystem of EMBL GEMs Nocardiopsis dassonvillei subsp dassonvillei DSM 43111, a genome-scale metabolic model of Nocardiopsis dassonvillei subsp dassonvillei DSM 43111. It holds 4 reactions and 3 genes.
The model file names no subsystems; reactions are grouped by the subsystem or pathway that their identifiers have in BiGG, VMH, KEGG or MetaCyc, so a group may be only a fragment of its pathway.

1. 3-hydroxyacyl-CoA dehydratase (3-hydroxyisobutyryl-CoA) (mitochondria) (ECOAH12), EC 4.2.1.17
   H2O + 2-Methylprop-2-enoyl-CoA -> (S)-3-Hydroxyisobutyryl-CoA  (cytosol)

2. 2 Methylprop 2 enoyl CoA  2 Methylbut 2 enoyl CoA (ECOAH9ir), EC 4.2.1.17
   H2O + Trans-2-Methylbut-2-enoyl-CoA <-> (S)-3-Hydroxy-2-methylbutyryl-CoA  (cytosol)
   Genes: ACSUPP_RS06665 or ACSUPP_RS02510

3. 3 hydroxyacyl CoA dehydrogenase  2 Methylacetoacetyl CoA (HACD9), EC 1.1.1.35
   Nicotinamide adenine dinucleotide + (S)-3-Hydroxy-2-methylbutyryl-CoA <-> H+ + Nicotinamide adenine dinucleotide - reduced + 2-Methyl-3-acetoacetyl-CoA  (cytosol)

4. 2-Methylacetyl-CoA thiolase (MACCOAT), EC 2.3.1.9
   Coenzyme A + 2-Methyl-3-acetoacetyl-CoA -> Acetyl-CoA + Propanoyl-CoA  (cytosol)
   Genes: ACSUPP_RS07520

Genes: ACSUPP_RS06665, ACSUPP_RS02510, ACSUPP_RS07520